Siroheme biosynthesis in Luteimonas marina

Class: Porphyrin-containing compound metabolism. Proteins placed by automatic annotation (unreviewed entries).

Sub-pathway: precorrin-2 from uroporphyrinogen III
Step 1 of 1: uroporphyrinogen-III C-methyltransferase (EC 2.1.1.107); sirohydrochlorin ferrochelatase (EC 4.99.1.4); precorrin-2 dehydrogenase (EC 1.3.1.76). Genes: cobA (FQY83_12025, A0A5C5TZV4)
  uroporphyrinogen III + 2 S-adenosyl-L-methionine = precorrin-2 + 2 S-adenosyl-L-homocysteine + H(+) [RHEA:32459]
  siroheme + 2 H(+) = sirohydrochlorin + Fe(2+) [RHEA:24360]
  precorrin-2 + NAD(+) = sirohydrochlorin + NADH + 2 H(+) [RHEA:15613]

Sub-pathway: sirohydrochlorin from precorrin-2
Step 1 of 1: precorrin-2 dehydrogenase (EC 1.3.1.76). Genes: FQY83_13040 (A0A5C5U029)
  precorrin-2 + NAD(+) = sirohydrochlorin + NADH + 2 H(+) [RHEA:15613]

Not placed at a step:
Other members. Genes: cobA (FQY83_13075, A0A5C5TYT3)
